Pentose and glucuronate interconversions in Mesorhizobium loti MAFF303099
Subsystem of AGORA2 Mesorhizobium loti MAFF303099, a genome-scale metabolic model of Mesorhizobium loti MAFF303099, version 2.01. It holds 13 reactions and 16 genes.
Reactions are grouped by the subsystem they have in other AGORA2 strains.

- D-Arabinose + ATP <-> ADP + D-Arabinose 5-phosphate + H+ in the cytoplasm. ATP:D-arabinose 5-phosphotransferase, encoded by g.571.peg.2130. MetaNetX MNXR8073.
- L-arabinose <-> L-Ribulose in the cytoplasm. L-arabinose isomerase (EC 5.3.1.4), encoded by g.571.peg.2360 or g.571.peg.4307 or g.571.peg.3202. MetaNetX MNXR5440.
- D-ribose <-> D-ribulose in the cytoplasm. D ribose aldose ketose isomerase, encoded by g.571.peg.3885. MetaNetX MNXR71594.
- NAD+ + D-ribitol <-> H+ + NADH + D-ribulose in the cytoplasm. ribitol dehydrogenase (EC 1.1.1.56), encoded by g.571.peg.3957 or g.571.peg.3957. MetaNetX MNXR84101.
- D-glucuronate <-> D-Fructuronate in the cytoplasm. glucuronate isomerase (D-glucuronate) (EC 5.3.1.12), encoded by g.571.peg.2020. MetaNetX MNXR2849.
- D-Mannonate + NAD+ <-> D-Fructuronate + H+ + NADH in the cytoplasm. Mannonate oxidoreductase (EC 1.1.1.57), encoded by g.571.peg.929 or g.571.peg.2912. MetaNetX MNXR3421.
- D-Galacturonate <-> D-Tagaturonate in the cytoplasm. glucuronate isomerase (D-galacturonate) (EC 5.3.1.12), encoded by g.571.peg.2020. MetaNetX MNXR84894.
- D-Mannonate -> 2-Dehydro-3-deoxy-D-gluconate + H2O in the cytoplasm. D-mannonate hydrolyase (EC 4.2.1.8), encoded by g.571.peg.4483. MetaNetX MNXR3617.
- L-Ribulose 5-phosphate <-> L-Xylulose 5-phosphate in the cytoplasm. L-ribulose-5-phosphate 3-epimerase, encoded by 266835.9.3759_38.peg or 266835.9.5777_38.peg. MetaNetX MNXR5347.
- L-Ribulose 5-phosphate <-> D-xylulose 5-phosphate(2-) in the cytoplasm. L-ribulose-phosphate 4-epimerase (EC 5.1.3.4), no gene assigned. MetaNetX MNXR4588.
- L-Xylulose 1-phosphate -> Dihydroxyacetone phosphate + glycolaldehyde in the cytoplasm. Rhamnulose-1-phosphate aldolase (xylulose-1-phosphate) (EC 4.1.2.19), encoded by g.571.peg.4252. MetaNetX MNXR55400.
- H2O + 2 NAD+ + UDPglucose <-> 3 H+ + 2 NADH + UDP-D-glucuronate in the cytoplasm. UDPglucoseNAD+ oxidoreductase (EC 1.1.1.22), encoded by g.571.peg.3545. MetaNetX MNXR70030.
- aldehydo-D-xylose <-> D-xylulose in the cytoplasm. xylose isomerase (EC 5.3.1.5), encoded by g.571.peg.3143 or g.571.peg.3789. MetaNetX MNXR93714.